Organism: Gulosibacter macacae. Proteins placed by automatic annotation (unreviewed entries).

Member: phosphatidylglycerol--prolipoprotein diacylglyceryl transferase (EC 2.5.1.145). Genes: lgt (EG850_05515, A0A3P3W064)
  L-cysteinyl-[prolipoprotein] + a 1,2-diacyl-sn-glycero-3-phospho-(1'-sn-glycerol) = an S-1,2-diacyl-sn-glyceryl-L-cysteinyl-[prolipoprotein] + sn-glycerol 1-phosphate + H(+) [RHEA:56712]

Pathway: lipoprotein biosynthesis (diacylglyceryl transfer) (protein modification) in Gulosibacter macacae.
